Beta-alanine biosynthesis in Procambarus clarkii

Class: Amino-acid biosynthesis. Proteins placed by automatic annotation (unreviewed entries).

Member: dihydropyrimidine dehydrogenase (NADP(+)) (EC 1.3.1.2). Genes: Dpyd (A0A4Y6A756)
  5,6-dihydrouracil + NADP(+) = uracil + NADPH + H(+) [RHEA:18093]
